One subsystem of EMBL GEMs Bacillus mannanilyticus JCM 10596, a genome-scale metabolic model of Bacillus mannanilyticus JCM 10596: 3 reactions and 5 genes.
The model file names no subsystems; reactions are grouped by the subsystem or pathway that their identifiers have in BiGG, VMH, KEGG or MetaCyc, so a group may be only a fragment of its pathway.

1. 2-oxoglutarate synthase (rev), EC 1.2.7.3
   2-Oxoglutarate + Coenzyme A + H+ + Oxidized ferredoxin -> CO2 + Succinyl-CoA + Reduced ferredoxin  (cytosol)
   Genes: WP_025028805.1 and WP_025029046.1

2. Pyruvate carboxylase, EC 6.4.1.1
   ATP + Bicarbonate + Pyruvate -> ADP + H+ + Oxaloacetate + Phosphate  (cytosol)
   Genes: WP_025028050.1 or WP_025028051.1

3. Pyruvate dehydrogenase (dihydrolipoamide dehydrogenase) reversible, EC 1.8.1.4
   Nicotinamide adenine dinucleotide + Dihydrolipoamide -> H+ + Nicotinamide adenine dinucleotide - reduced + Lipoamide  (cytosol)
   Genes: WP_025028566.1

Subsystem: TCA cycle